Valine, leucine and isoleucine biosynthesis in Faecalibacillus intestinalis
Subsystem of 1982626.4 (emmamglass/ProbioticsAndWomensHealth), a genome-scale metabolic model of Faecalibacillus intestinalis. It holds 16 reactions and 10 genes.
The model file names no subsystems; reactions are grouped by the subsystem or pathway that their identifiers have in BiGG, VMH, KEGG or MetaCyc, so a group may be only a fragment of its pathway.
Gene identifiers with a prefix, such as erm:EYR00_14225, appear to be sequence matches in KEGG and can belong to other species.

reaction | equation | compartment | EC | gene rule | PMID
(R)-2-Methylmalate Hydro-Lyase | D-Citramalate <-> H2O + Citraconate | cytosol | 4.2.1.35 | erm:EYR00_14225 or erm:EYR00_14220 | -
2-methylmaleate hydratase | Citraconate + H2O <-> D-erythro-3-Methylmalate | cytosol | - | erm:EYR00_14225 or erm:EYR00_14220 | -
(2R,3S)-3-methylmalate:NAD+ oxidoreductase | NAD + D-erythro-3-Methylmalate -> NADH + CO2 + 2-Oxobutyrate | cytosol | 1.1.1.85 | erm:EYR00_14215 | -
Acetolactate Synthase | Pyruvate + H+ + 2-Oxobutyrate <-> CO2 + 2-Aceto-2-hydroxybutanoate | cytosol | 2.2.1.6 | erm:EYR00_14205 or erm:EYR00_14235 | -
(S)-2-Aceto-2-hydroxybutanoate:NADP+ oxidoreductase (isomerizing) | 2-Aceto-2-hydroxybutanoate <-> (R)-3-Hydroxy-3-methyl-2-oxopentanoate | cytosol | 1.1.1.86, 5.4.99.3 | erm:EYR00_14230 | -
(R)-2,3-Dihydroxy-3-methylpentanoate:NADP+ oxidoreductase | 2,3-Dihydroxy-3-methylvalerate + NADP <-> NADPH + H+ + (R)-3-Hydroxy-3-methyl-2-oxopentanoate | cytosol | 1.1.1.86 | erm:EYR00_14230 | -
Isopropylmalate Isomerase | 3-Isopropylmalate <-> H2O + 2-Isopropylmaleate | cytosol | 4.2.1.33 | erm:EYR00_14225 or erm:EYR00_14220 | -
Isopropylmalate Isomerase | 2-Isopropylmalate <-> 2-Isopropylmaleate + H2O | cytosol | 4.2.1.33 | erm:EYR00_14225 or erm:EYR00_14220 | -
(S)-2-acetolactate pyruvate-lyase (carboxylating) | 2 Pyruvate + H+ -> CO2 + (2S)-2-hydroxy-2-methyl-3-oxobutanoate | cytosol | 2.2.1.6, 4.1.3.18 | erm:EYR00_14205 or erm:EYR00_14235 | -
(R)-2,3-Dihydroxy-3-methylbutanoate:NADP+ oxidoreductase (isomerizing) | NADPH + H+ + (2S)-2-hydroxy-2-methyl-3-oxobutanoate <-> (2R)-2,3-dihydroxy-3-methylbutanoate + NADP | cytosol | 1.1.1.86 | erm:EYR00_14230 | -
(R)-2,3-Dihydroxy-3-methylbutanoate hydro-lyase | (2R)-2,3-dihydroxy-3-methylbutanoate -> H2O + 3-Methyl-2-oxobutanoate | cytosol | 4.2.1.9 | ebm:SG0102_05670 | -
2-Isopropylmalate Synthase | 3-Methyl-2-oxobutanoate + H2O + Acetyl-CoA -> 2-Isopropylmalate + CoA + H+ | cytosol | 2.3.3.13, 4.1.3.12 | rto:RTO_21930 or erm:EYR00_14240 or cbe:Cbei_2175 | -
(S)-2-Acetolactate methylmutase | (2S)-2-hydroxy-2-methyl-3-oxobutanoate <-> 2-Oxo-3-hydroxyisovalerate | cytosol | 1.1.1.86, 5.4.99.3 | erm:EYR00_14230 | -
(R)-2,3-Dihydroxy-3-methylbutanoate:NADP+ oxidoreductase | NADP + 2,3-Dihydroxy-isovalerate <-> NADPH + H+ + 2-Oxo-3-hydroxyisovalerate | cytosol | 1.1.1.86 | erm:EYR00_14230 | -
(2R,3S)-3-isopropylmalate:NAD+ oxidoreductase | NAD + 3-Isopropylmalate <-> 2-isopropyl-3-oxosuccinate + NADH + H+ | cytosol | 1.1.1.85 | erm:EYR00_14215 | -
Dihydroxy-Acid Dehydratase | 2,3-Dihydroxy-3-methylvalerate -> 3MOP + H2O | cytosol | 4.2.1.9 | ebm:SG0102_05670 | -

Genes: rto:RTO_21930, erm:EYR00_14240, cbe:Cbei_2175, erm:EYR00_14225, erm:EYR00_14220, erm:EYR00_14205, erm:EYR00_14235, erm:EYR00_14215, erm:EYR00_14230, ebm:SG0102_05670